Lipoate biosynthesis in Pigmentibacter JX0631

Genome GCF_029873255.1 (Bdellovibrionota); 3 of 3 orthologous groups present.

- LipA, Lipoate synthase (COG0320; EC 2.8.1.8): QEJ31_RS11720 (WP_280590348.1, 331 aa)
- LipB, Lipoate-protein ligase B (COG0321; EC 2.3.1.181): QEJ31_RS12670 (WP_280590637.1, 220 aa)
- LplA, Lipoate-protein ligase A (COG0095; EC 6.3.1.20): QEJ31_RS05815 (WP_280592846.1, 219 aa)
